Organism: Plasmodium fragile. Proteins placed by automatic annotation (unreviewed entries).

Sub-pathway: L-glutamate 5-semialdehyde from L-ornithine
Step 1 of 1: ornithine aminotransferase (EC 2.6.1.13). Genes: AK88_01447 (A0A0D9QPT3)
  a 2-oxocarboxylate + L-ornithine = L-glutamate 5-semialdehyde + an L-alpha-amino acid [RHEA:13877]
  L-ornithine + 2-oxoglutarate = L-glutamate 5-semialdehyde + L-glutamate [RHEA:25160]

Sub-pathway: L-proline from L-glutamate 5-semialdehyde
Step 1 of 1: pyrroline-5-carboxylate reductase (EC 1.5.1.2). Genes: AK88_03063 (A0A0D9QNI0)
  L-proline + NADP(+) = (S)-1-pyrroline-5-carboxylate + NADPH + 2 H(+) [RHEA:14109]

Pathway: L-proline biosynthesis (amino-acid biosynthesis) in Plasmodium fragile.
